Vesicle trafficking > post-Golgi trafficking > coat protein recruiting > ARF-GTPase activation > class IV ARF-GAP protein
Acer truncatum, MapMan bin assignment (PLAZA 5.0)

Identifier: 22.3.2.3.4
Parent bin: Vesicle trafficking > post-Golgi trafficking > coat protein recruiting > ARF-GTPase activation

Genes assigned to this bin (1):
- Atru.chr2.1577
